MapMan bin: redox > ascorbate and glutathione > ascorbate;secondary metabolism > isoprenoids
Species: Chlamydomonas reinhardtii
Database: MapMan bin assignment (MapMan 3, JGI v5.5)
Parent bin: redox > ascorbate and glutathione > ascorbate;secondary metabolism

Genes assigned to this bin (1):
- CHLRE_01g031500v5 (uncharacterized protein)
